MapMan bin: Chromatin organisation > DNA methylation > RNA-directed DNA methylation (RdDM) pathway > ssRNA polymerase (RDR2)
Species: Dioscorea dumetorum
Database: MapMan bin assignment (PLAZA 5.0)
Identifier: 12.5.1.9
Parent bin: Chromatin organisation > DNA methylation > RNA-directed DNA methylation (RdDM) pathway

Genes assigned to this bin (1):
- DDU473G0125
